Organism: Anaerobacillus arseniciselenatis. Proteins placed by automatic annotation (unreviewed entries).

Sub-pathway: S-adenosylmethioninamine from S-adenosyl-L-methionine
Step 1 of 1: adenosylmethionine decarboxylase (EC 4.1.1.50). Genes: speD (BKP35_12040, A0A1S2LGI6), speD (BKP35_09965, A0A1S2LNJ7)
  S-adenosyl-L-methionine + H(+) = S-adenosyl 3-(methylsulfanyl)propylamine + CO2 [RHEA:15981]

Pathway: S-adenosylmethioninamine biosynthesis (amine and polyamine biosynthesis) in Anaerobacillus arseniciselenatis.
